# Carbapenem biosynthesis - Sphaerochaeta pleomorpha
KEGG pathway sgp00332
Organism: Sphaerochaeta pleomorpha (Prokaryotes > Bacteria > Spirochaetota > Sphaerochaeta)
Genes are placed on KEGG's reference pathway by orthology. The organism may not use every step.
Class: Metabolism > Biosynthesis of other secondary metabolites

Carbapenems are broad-spectrum beta-lactam antibiotics, which are often considered as the antibiotics of last resort. A naturally occurring carbapenem, thienamycin, was first discovered in Streptomyces cattleya. This diagram shows how a simple carbapenem, carbapenem-3-carboxylate, is synthesized from malonyl-CoA and pyrroline-5-carboxylate. For structurally complex carbapenems, such as thienamycin, olivanic acid, epi-thienamycin and carbapenems of the OA-6129 group, uncertainty remains about the mechanism and timing for the inversion of the C-5 carbapenam bridgehead, the desaturation of the C-2/C-3 bond and the attachment of the C-2 and C-6 side chains.

## Reactions
* L-Glutamate => L-Glutamyl 5-phosphate. ATP + L-Glutamate <=> ADP + L-Glutamyl 5-phosphate (R00239, EC 2.7.2.11). Catalysed by glutamate 5-kinase: SpiGrapes_3187.
* L-Glutamyl 5-phosphate => L-Glutamate 5-semialdehyde. L-Glutamate 5-semialdehyde + Orthophosphate + NADP+ <=> L-Glutamyl 5-phosphate + NADPH + H+ (R03313, EC 1.2.1.41). Catalysed by glutamate-5-semialdehyde dehydrogenase: SpiGrapes_3186.
